Two-component system - Pseudarthrobacter sulfonivorans
KEGG pathway psul02020
Organism: Pseudarthrobacter sulfonivorans (Prokaryotes > Bacteria > Actinomycetota > Pseudarthrobacter)
Projected from a reference pathway through KEGG orthologs, so not all of it need apply to this organism.
Class: Environmental Information Processing > Signal transduction

Interactions and regulation (reference wiring, genes placed by orthology):
Orthophosphate is linked to AU252_08670 [phoR] group (AU252_08670 [phoR], AU252_09130 [phoR], AU252_17045 [phoR], AU252_05810 [phoR]) (relation type not given).
Orthophosphate is linked to AU252_06590 [senX3] (relation type not given).
AU252_06590 [senX3] activates AU252_06585 [regX3] by phosphorylation.
AU252_06585 [regX3] induces expression of AU252_18330 [pstS]/AU252_08630 [pstS]/AU252_16155 [pstS] and AU252_06590 [senX3].
Potassium cation activates AU252_22180 [kdpD].
AU252_22180 [kdpD] activates AU252_22175 [kdpE] by phosphorylation.
AU252_18195 [mtrA] induces expression of AU252_10330 [dnaA].

Genes:
AU252_08670: histidine kinase [K07636; EC 2.7.13.3]
AU252_09130: histidine kinase [K07636; EC 2.7.13.3]
AU252_17045: diguanylate cyclase [K07636; EC 2.7.13.3]
AU252_05810: histidine kinase [K07636; EC 2.7.13.3]
AU252_04985: alkaline phosphatase [K01113; EC 3.1.3.1]
AU252_06590: histidine kinase [K07768; EC 2.7.13.3]
AU252_06585: XRE family transcriptional regulator [K07776]
AU252_18330: hypothetical protein [K02040]
AU252_08630: phosphate ABC transporter substrate-binding protein [K02040]
AU252_16155: hypothetical protein [K02040]
AU252_18455: peptidase S1 [K04771; EC 3.4.21.107]
AU252_22180: hypothetical protein [K07646; EC 2.7.13.3]
AU252_22175: two-component system response regulator [K07667]
AU252_01250: transporter [K07793]
AU252_01080: transporter [K07793]
AU252_01100: tripartite tricarboxylate transporter TctA [K07793]
AU252_06415: transporter [K07793]
AU252_08035: tripartite tricarboxylate transporter TctA [K07793]
AU252_05605: tripartite tricarboxylate transporter TctA [K07793]
AU252_09920: transporter [K07793]
AU252_08030: hypothetical protein [K07794]
AU252_05600: hypothetical protein [K07794]
AU252_01105: hypothetical protein [K07794]
AU252_09925: hypothetical protein [K07794]
AU252_08025: C4-dicarboxylate ABC transporter substrate-binding protein [K07795]
AU252_05595: tricarboxylic transporter [K07795]
AU252_21945: cytochrome oxidase assembly protein [K02259; EC 1.17.99.9]
AU252_07885: levansucrase [K00692; EC 2.4.1.10]
AU252_18065: hypothetical protein [K08372; EC 3.4.21.-]
AU252_18195: two-component system response regulator [K07670]
AU252_10330: chromosomal replication initiation protein DnaA [K02313]
AU252_14935: iron-binding protein [K11601]
AU252_14940: ABC transporter [K11603; EC 7.2.2.5]
AU252_14945: hypothetical protein [K11602]
AU252_05485: hypothetical protein [K07260; EC 3.4.17.14]
AU252_17170: peptidase M15 [K07260; EC 3.4.17.14]
AU252_10960: hypothetical protein [K20486; EC 3.4.21.-]
AU252_01390: citrate lyase [K01644; EC 4.1.3.34]
AU252_00705: citrate lyase [K01644; EC 4.1.3.34]
AU252_01040: hypothetical protein [K01644; EC 4.1.3.34]
AU252_16555: aldolase [K01644; EC 4.1.3.34]
AU252_03400: citrate lyase [K01644; EC 4.1.3.34]
AU252_11040: malate dehydrogenase [K00027; EC 1.1.1.38]
AU252_13690: malate dehydrogenase [K00027; EC 1.1.1.38]
AU252_12370: histidine kinase [K07675; EC 2.7.13.3]
AU252_17095: pilus assembly protein [K02651]
AU252_17135: hypothetical protein [K02651]
AU252_17080: flagellar biosynthesis protein FlgA [K02279]
AU252_17075: pilus assembly protein CpaE [K02282]
AU252_17115: pilus assembly protein CpaE [K02282]
AU252_18395: pilus assembly protein CpaF [K02283; EC 7.4.2.8]
AU252_14480: secretion system protein E [K02283; EC 7.4.2.8]
AU252_17070: pilus assembly protein CpaF [K02283; EC 7.4.2.8]
AU252_17110: pilus assembly protein CpaF [K02283; EC 7.4.2.8]
AU252_18400: type II secretion system protein F [K12510]
AU252_14485: hypothetical protein [K12510]
AU252_17065: type II secretion system protein F [K12510]
AU252_17105: type II secretion system protein F [K12510]
AU252_18405: type II secretion system protein F [K12511]
AU252_17060: secretion system protein [K12511]
AU252_17100: secretion system protein [K12511]
AU252_19355: transcriptional regulator [K04751]
AU252_02395: glutamine synthetase [K01915; EC 6.3.1.2]
AU252_02415: glutamine synthetase [K01915; EC 6.3.1.2]
AU252_13155: glutamine synthetase [K01915; EC 6.3.1.2]
AU252_13215: glutamine synthetase [K01915; EC 6.3.1.2]
AU252_22285: Short chain fatty acid transporter [K02106]
AU252_12260: short-chain fatty acid transporter [K02106]
AU252_00710: acetyl-CoA acetyltransferase [K00626; EC 2.3.1.9]
AU252_00785: acetyl-CoA acetyltransferase [K00626; EC 2.3.1.9]
AU252_01510: acetyl-CoA acetyltransferase [K00626; EC 2.3.1.9]
AU252_01610: acetyl-CoA acetyltransferase [K00626; EC 2.3.1.9]
AU252_11785: acetyl-CoA acetyltransferase [K00626; EC 2.3.1.9]
AU252_07735: acetyl-CoA acetyltransferase [K00626; EC 2.3.1.9]
AU252_16800: acetyl-CoA acetyltransferase [K00626; EC 2.3.1.9]
AU252_21740: acetyl-CoA acetyltransferase [K00626; EC 2.3.1.9]
AU252_21890: acetyl-CoA acetyltransferase [K00626; EC 2.3.1.9]
AU252_02720: C4-dicarboxylate transporter [K11103]
AU252_13765: C4-dicarboxylate transporter [K11103]
AU252_14370: Crp/Fnr family transcriptional regulator [K10914]
AU252_12440: glutaminase A [K01425; EC 3.5.1.2]
AU252_07260: glycosyl hydrolase [K08738]
AU252_02285: cytochrome BD ubiquinol oxidase subunit I [K00425; EC 7.1.1.7]
AU252_02280: cytochrome C oxidase assembly protein [K00426; EC 7.1.1.7]
AU252_15155: protein tyrosine phosphatase [K25307; EC 3.1.3.48]
AU252_15910: histidine kinase [K20976]
AU252_05800: histidine kinase [K20976]
